L-lysine degradation XI (mammalian) in Paragemmobacter aquarius
Subsystem of Gemmobacter-aquarius (paromita98/RECONSTRUCTION-OF-GENOME-SCALE-METABOLIC-MODEL), a genome-scale metabolic model of Paragemmobacter aquarius. It holds 6 reactions and 2 genes.

- H2O + NADP + Saccharopine <-> H+ + 2-Oxoglutarate + NADPH + L-Lysine in the cytosol. N6-(L-1,3-Dicarboxypropyl)-L-lysine:NADP+ oxidoreductase (L-lysine-forming) (EC 1.5.1.8), no gene assigned. KEGG R00716; MetaNetX MNXR104238.
- 2-Oxoglutarate + L-2-Aminoadipate <-> L-Glutamate + 2-Oxoadipate in the cytosol. L-2-Aminoadipate:2-oxoglutarate aminotransferase (EC 2.6.1.39), encoded by NZ_CP028918_1_725914_724802. KEGG R01939; MetaNetX MNXR95160.
- H2O + NAD + Saccharopine <-> H+ + NADH + L-Glutamate + 2-Aminoadipate 6-semialdehyde in the cytosol. N6-(L-1,3-Dicarboxypropyl)-L-lysine:NAD+ oxidoreductase (EC 1.5.1.9), encoded by NZ_CP028918_1_18045_16984. KEGG R02313; MetaNetX MNXR105347.
- H2O + NAD + 2-Aminoadipate 6-semialdehyde <-> 2 H+ + NADH + L-2-Aminoadipate in the cytosol. L-2-Aminoadipate-6-semialdehyde:NAD+ 6-oxidoreductase (EC 1.2.1.31), no gene assigned. KEGG R03102; MetaNetX MNXR95158.
- H2O + NADP + 2-Aminoadipate 6-semialdehyde <-> 2 H+ + NADPH + L-2-Aminoadipate in the cytosol. L-2-Aminoadipate-6-semialdehyde:NADP+ 6-oxidoreductase (EC 1.2.1.31), no gene assigned. KEGG R03103; MetaNetX MNXR107948.
- PPi + alpha-Aminoadipoyl-C6-AMP -> ATP + L-2-Aminoadipate in the cytosol. L-2-Aminoadipate-6-semialdehyde:NAD(P)+ 6-oxidoreductase (EC 1.2.1.31), no gene assigned. KEGG R03098; MetaNetX MNXR107947.